Organism: Brassica rapa
Source: MapMan bin assignment (PLAZA 5.0)

Genes assigned to this bin (2):
- BraA06t26241Z
- BraA07t27987Z

MapMan bin: RNA processing > pre-mRNA splicing > U1/U2/U4/U5-associated Sm accessory ribonucleoprotein complex > component Sm-E
Identifier: 16.2.2.5
Parent bin: RNA processing > pre-mRNA splicing > U1/U2/U4/U5-associated Sm accessory ribonucleoprotein complex
